Pathway: Staurosporine biosynthesis - Cellvibrio japonicus
KEGG pathway cja00404
Organism: Cellvibrio japonicus (Prokaryotes > Bacteria > other Gammaproteobacteria > Cellvibrio)
The steps and any description are KEGG's general ones. This genome's genes are matched to them by orthology.
Class: Metabolism > Biosynthesis of other secondary metabolites

Pyrrolnitrin biosynthesis, tryptophan => pyrrolnitrin (module M00790, partly present):
1. L-Tryptophan => 7-Chloro-L-tryptophan. L-Tryptophan + FADH2 + Cl- + Oxygen + H+ <=> 7-Chloro-L-tryptophan + FAD + 2 H2O (R09570, EC 1.14.19.9). Catalysed by tryptophan 7-halogenase: CJA_0218, CJA_0354, rebH (CJA_1049), CJA_1070, CJA_1159, CJA_2713, CJA_2881, CJA_3150, CJA_3467, CJA_3630.
2. 7-Chloro-L-tryptophan => Monodechloroaminopyrrolnitrin. Reaction R11105. No gene is listed for this step.
3. Monodechloroaminopyrrolnitrin => Aminopyrrolnitrin. Monodechloroaminopyrrolnitrin + FADH2 + Cl- + Oxygen + H+ <=> Aminopyrrolnitrin + FAD + 2 H2O (R11106, EC 1.14.19.-). Catalysed by tetracycline 7-halogenase / FADH2 O2-dependent halogenase: halA (CJA_2999).
4. Aminopyrrolnitrin => Pyrrolnitrin. Reaction R11107. No gene is listed for this step.

Compounds on the reference map, across all species:
L-Tryptophan; L-Histidine; L-Proline; Staurosporine; 3'-Demethylstaurosporine; dTDP-3-amino-2,3,6-trideoxy-4-keto-D-glucose; Pyrrolnitrin; dTDP-L-ristosamine; 7-Chloro-L-tryptophan; 2-Imino-3-(7-chloroindol-3-yl)propanoate; 3,4-Bis(7-chloroindol-3-yl)pyrrole-2,5-dicarboxylate; Dichloroarcyriaflavin A; 4'-O-Demethylrebeccamycin; Rebeccamycin; Verruculogen; Tryprostatin B; 6-Hydroxytryprostatin B; Brevianamide F; Fumitremorgin A; Fumitremorgin C; 12alpha,13alpha-Dihydroxyfumitremorgin C; Tryprostatin A; Fumitremorgin B; Aminopyrrolnitrin; Monodechloroaminopyrrolnitrin; IPA imine; Chromopyrrolate; K-252c; Holyrine A; O-Demethyl-N-demethyl-staurosporine; Protodeoxyviolaceinic acid; Deoxyviolaceinic acid; Deoxyviolacein; Protoviolaceinic acid; Violaceinic acid; Violacein; dTDP-3-amino-4-oxo-2,3,6-trideoxy-L-allose; Histidyltryptophyldiketopiperazine; Roquefortine D; Dehydrohistidyltryptophyldiketopiperazine; Roquefortine C; Glandicoline A; Glandicoline B; Meleagrin; N1-Hydroxy-roquefortine C; Roquefortine L; Roquefortine F; Neoxaline

Related pathways:
- Phenylalanine, tyrosine and tryptophan biosynthesis; Polyketide sugar unit biosynthesis
